L-valine biosynthesis

Organism: Cannabis sativa Purple Kush
Source: Csativa_pkCyc enzyme list, placed on PMN pathways by enzyme name (computationally predicted pathway/genome database)

Steps:
1. H+ + 2 pyruvate => (S)-2-acetolactate + CO2 (EC 2.2.1.6; ACETOLACTSYN-RXN)
   enzyme: acetolactate synthase, encoded by PK03207.1, PK28005.1, PK03376.1
2. (S)-2-acetolactate + NADPH + H+ => (2R)-2,3-dihydroxy-3-methylbutanoate + NADP+ (EC 1.1.1.86; ACETOLACTREDUCTOISOM-RXN)
   enzyme: (2R)-2,3-dihydroxy-3-methylbutanoate:NADP+ oxidoreductase (isomerizing), encoded by PK05648.1
3. (2R)-2,3-dihydroxy-3-methylbutanoate => 3-methyl-2-oxobutanoate + H2O (EC 4.2.1.9; DIHYDROXYISOVALDEHYDRAT-RXN)
   enzyme: 2,3-dihydroxy-isovalerate dehydratase, encoded by PK22873.1
4. L-glutamate + 3-methyl-2-oxobutanoate <=> L-valine + 2-oxoglutarate (EC 2.6.1.42; BRANCHED-CHAINAMINOTRANSFERVAL-RXN)
   no enzyme is linked to this step in the database

Genes (5): PK03207.1, PK28005.1, PK03376.1, PK05648.1, PK22873.1

Identifier: VALSYN-PWY
Pathway class: L-valine Biosynthesis
Part of: superpathway of branched chain amino acid biosynthesis; superpathway of isoleucine and valine biosynthesis
Linked pathways: 3-methyl-2-oxobutanoate -> phosphopantothenate biosynthesis I -> L-alanine biosynthesis I -> L-leucine biosynthesis
Evidence in the reference record: experimental

Summary (from the reference record of this pathway):
All three branched-chain amino acids, leucine, isoleucine and valine, are essential amino acids, which human and animals must obtain from their diet. The biosynthesis pathways in plants are largely inferred from microbial pathways. Valine and leucine are both derived from pyruvate. Their biosynthesis shares the same initial steps. On the other hand, isoleucine is derived from threonine. However, the isoleucine biosynthesis pathway is almost parallel to valine biosynthesis, except for its first step which involves a threonine deaminase. These two pathways share four common enzymes, each enzyme has dual substrate specificity. Many steps in the branched-chain amino acid biosynthesis pathways are commercially significant targets for herbicides. They include threonine deaminase, acetolactate synthase, and ketol-acid reductoisomerase. This pathway occurs in plastids.
